Dimethylallyl diphosphate biosynthesis in Nocardia pseudobrasiliensis

Class: Isoprenoid biosynthesis. Proteins placed by automatic annotation (unreviewed entries).

Sub-pathway: dimethylallyl diphosphate from (2E)-4-hydroxy-3-methylbutenyl diphosphate
Step 1 of 1: 4-hydroxy-3-methylbut-2-enyl diphosphate reductase (EC 1.17.7.4). Genes: ispH (DFR76_11920, A0A370HL33), ispH (DFR76_104658, A0A370I854)
  dimethylallyl diphosphate + 2 oxidized [2Fe-2S]-[ferredoxin] + H2O = (2E)-4-hydroxy-3-methylbut-2-enyl diphosphate + 2 reduced [2Fe-2S]-[ferredoxin] + 2 H(+) [RHEA:24825]
  isopentenyl diphosphate + 2 oxidized [2Fe-2S]-[ferredoxin] + H2O = (2E)-4-hydroxy-3-methylbut-2-enyl diphosphate + 2 reduced [2Fe-2S]-[ferredoxin] + 2 H(+) [RHEA:24488]

Sub-pathway: dimethylallyl diphosphate from isopentenyl diphosphate
Step 1 of 1: isopentenyl-diphosphate Delta-isomerase (EC 5.3.3.2). Genes: idi (DFR76_106540, A0A370I4L3)
  isopentenyl diphosphate = dimethylallyl diphosphate [RHEA:23284]
